A KEGG organism pathway
Organism: Streptococcus zhangguiae (Prokaryotes > Bacteria > Bacilli > Streptococcus)
Projected from a reference pathway through KEGG orthologs, so not all of it need apply to this organism.
Only part of this genome's gene assignments is listed here.

Interactions and regulation (reference wiring, genes placed by orthology)
* Key: -> activation, -| inhibition, => induced expression, =| repressed expression, --- binding, -+- dissociation, ..> indirect effect, -/- lost interaction, ... state change.
* Orthophosphate is linked to the complex of pstA + pstC (relation type not given)
* Spermidine/Putrescine is linked to the complex of J5M87_04685 [potB] + J5M87_04695 [potD] (relation type not given)
* L-Cystine is linked to J5M87_09270 [tcyN] (relation type not given)
* Maltose/Maltodextrin is linked to ugpC (relation type not given)
* Galactose oligosaccharide/Cyclomaltodextrin/Maltodextrin is linked to the complex of ugpC + J5M87_09520 [ganP] (relation type not given)
* L-Valine/L-Leucine/L-Isoleucine is linked to J5M87_07055 [livK] (relation type not given)
* Melibiose/Raffinose/Isomaltotriose is linked to ugpC (relation type not given)
* Mannitol/D-Sorbitol is linked to ugpC (relation type not given)
* D-Methionine is linked to J5M87_07810 [metN] (relation type not given)
* Sucrose/Maltose/alpha,alpha-Trehalose is linked to ugpC (relation type not given)
* Cellobiose is linked to ugpC (relation type not given)
* alpha-1,5-L-Arabinobiose/alpha-1,5-L-Arabinotriose/alpha-1,5-L-Arabinotetraose is linked to ugpC (relation type not given)
* Chitobiose is linked to ugpC (relation type not given)
* D-Glucose/D-Mannose is linked to ugpC (relation type not given)
* Methyl beta-D-galactoside is linked to J5M87_05995 [mglC] (relation type not given)
* Biotin is linked to J5M87_09665 [ecfA2] (relation type not given)

Genes
* J5M87_07055: ABC transporter substrate-binding protein [K01999]
* pstC (J5M87_05490): phosphate transport system permease protein [K02037]
* pstA (J5M87_05485): phosphate transport system permease protein [K02038]
* J5M87_07810: methionine ABC transporter ATP-binding protein [K02071]
* ftsX (J5M87_06370): cell division transport system permease protein [K09811]
* ftsE (J5M87_06375): cell division transport system ATP-binding protein [K09812]
* ugpC (J5M87_08460): multiple sugar transport system ATP-binding protein [K10112; EC 7.5.2.-]
* J5M87_05995: beta-methylgalactoside transporter [K10541]
* J5M87_04695: ABC transporter substrate-binding protein [K11069]
* J5M87_04685: ABC transporter permease [K11071]
* J5M87_09520: sugar ABC transporter permease [K15771]
* cydC (J5M87_05580): ATP-binding cassette, subfamily C, bacterial CydC [K16012]
* cydD (J5M87_05575): ATP-binding cassette, subfamily C, bacterial CydD [K16013]
* J5M87_09665: energy-coupling factor transporter ATPase [K16787; EC 7.-.-.-]
* J5M87_09270: amino acid ABC transporter ATP-binding protein [K16960; EC 7.4.2.1]
* J5M87_00985: ABC transporter ATP-binding protein [K18104; EC 7.6.2.2]
* J5M87_02170: ABC transporter ATP-binding protein [K18888]
* J5M87_05080: ATP-binding cassette domain-containing protein [K18889]
* J5M87_09165: ABC transporter ATP-binding protein [K18891]
* J5M87_09160: ABC transporter ATP-binding protein [K18892]

This pathway is ABC transporters - Streptococcus zhangguiae.
KEGG pathway szg02010
Class: Environmental Information Processing > Membrane transport

The ATP-binding cassette (ABC) transporters form one of the largest known protein families, and are widespread in bacteria, archaea, and eukaryotes. They couple ATP hydrolysis to active transport of a wide variety of substrates such as ions, sugars, lipids, sterols, peptides, proteins, and drugs. The structure of a prokaryotic ABC transporter usually consists of three components; typically two integral membrane proteins each having six transmembrane segments, two peripheral proteins that bind and hydrolyze ATP, and a periplasmic (or lipoprotein) substrate-binding protein. Many of the genes for the three components form operons as in fact observed in many bacterial and archaeal genomes. On the other hand, in a typical eukaryotic ABC transporter, the membrane spanning protein and the ATP-binding protein are fused, forming a multi-domain protein with the membrane-spanning domain (MSD) and the nucleotide-binding domain (NBD).
